Mycolic acid biosynthesis in Saccharothrix carnea

Class: Lipid metabolism. Proteins placed by automatic annotation (unreviewed entries).

Member: enoyl-[acyl-carrier-protein] reductase (NADH) (EC 1.3.1.9). Genes: B0I31_11712 (A0A2P8I023), B0I31_11215 (A0A2P8I248)
  a 2,3-saturated acyl-[ACP] + NAD(+) = a (2E)-enoyl-[ACP] + NADH + H(+) [RHEA:10240]
